L-histidine degradation into L-glutamate in Andreesenella acetica

Class: Amino-acid degradation. Proteins placed by automatic annotation (unreviewed entries).

Sub-pathway: N-formimidoyl-L-glutamate from L-histidine
Step 1 of 3: histidine ammonia-lyase (EC 4.3.1.3). Genes: hutH1 (CACET_c14400, A0A0D8ICY3)
  L-histidine = trans-urocanate + NH4(+) [RHEA:21232]
Step 2 of 3: urocanate hydratase (EC 4.2.1.49). Genes: hutU (CACET_c32560, A0A0D8IB04)
  4-imidazolone-5-propanoate = trans-urocanate + H2O [RHEA:13101]
Step 3 of 3: imidazolonepropionase (EC 3.5.2.7). Genes: hutI (CACET_c32540, A0A0G3WE92)
  4-imidazolone-5-propanoate + H2O = N-formimidoyl-L-glutamate [RHEA:23660]

Not placed at a step:
Other members. Genes: ftcD (CACET_c03050, A0A0D8I751), CACET_c32550 (A0A0D8IBK6)
